DUMP biosynthesis in Atractosteus spatula

Class: Pyrimidine metabolism. Proteins placed by automatic annotation (unreviewed entries).

Sub-pathway: dUMP from dCTP (dUTP route)
Step 2 of 2: dUTP diphosphatase (EC 3.6.1.23). Genes: Dut (GTO95_0001581, A0A8J7NHK7)
  dUTP + H2O = dUMP + diphosphate + H(+) [RHEA:10248]
